Target: Mkrn1
Organism: Mus musculus (translated from human by orthology)
Evidence: text mining, prediction, high-throughput screens or automatic expansion of pathway diagrams; not curated as such by hand
Identifier: E9QAG7

Text-mined or predicted regulation:
Signalling regulators without a cited paper, each acts on Mkrn1: Akt1, Akt3 [Reactome]
Transcription factors without a cited paper, each regulates transcription of Mkrn1: Ctcf, Egr1, Ets1, Fos, Foxa1, Gata2, Gata3, Stat1, Tfap2c, Znf263 [PAZAR, DoRothEA confidence D]; Irf2, Nanog, Zeb2 [ReMap, DoRothEA confidence D]; Nfyb [ARACNe-GTEx, ReMap, DoRothEA confidence C]